Organism: Lentibacter algarum. Proteins placed by automatic annotation (unreviewed entries).

Sub-pathway: heme A from heme O
Step 1 of 1: heme a synthase (EC 1.17.99.9). Genes: ctaA (SAMN05444486_102731, A0A1H3KST1)
  Fe(II)-heme o + 2 A + H2O = Fe(II)-heme a + 2 AH2 [RHEA:63388]

Pathway: heme A biosynthesis (porphyrin-containing compound metabolism) in Lentibacter algarum.
